Ribosome - Escherichia coli BL21(DE3)
KEGG pathway ebl03010
Organism: Escherichia coli BL21(DE3) (Prokaryotes > Bacteria > Enterobacteria > Escherichia)
The steps and any description are KEGG's general ones. This genome's genes are matched to them by orthology.
Class: Genetic Information Processing > Translation

[Genes]
  rrsH (ECD_r00001): 16S ribosomal RNA [K01977]
  rrsG (ECD_r00006): 16S ribosomal RNA [K01977]
  rrsD (ECD_r00010): 16S ribosomal RNA [K01977]
  rrsC (ECD_r00011): 16S ribosomal RNA [K01977]
  rrsA (ECD_r00014): 16S ribosomal RNA [K01977]
  rrsB (ECD_r00017): 16S ribosomal RNA [K01977]
  rrsE (ECD_r00020): 16S ribosomal RNA [K01977]
  rrlH (ECD_r00002): 23S ribosomal RNA [K01980]
  rrlG (ECD_r00005): 23S ribosomal RNA [K01980]
  rrlD (ECD_r00009): 23S ribosomal RNA [K01980]
  rrlC (ECD_r00012): 23S ribosomal RNA [K01980]
  rrlA (ECD_r00015): 23S ribosomal RNA [K01980]
  rrlB (ECD_r00018): 23S ribosomal RNA [K01980]
  rrlE (ECD_r00021): 23S ribosomal RNA [K01980]
  rrfH (ECD_r00003): 5S ribosomal RNA [K01985]
  rrfG (ECD_r00004): 5S ribosomal RNA [K01985]
  rrfF (ECD_r00007): 5S ribosomal RNA [K01985]
  rrfD (ECD_r00008): 5S ribosomal RNA [K01985]
  rrfC (ECD_r00013): 5S ribosomal RNA [K01985]
  rrfA (ECD_r00016): 5S ribosomal RNA [K01985]
  rrfB (ECD_r00019): 5S ribosomal RNA [K01985]
  rrfE (ECD_r00022): 5S ribosomal RNA [K01985]
  rplA (ECD_03860): large subunit ribosomal protein L1 [K02863]
  rplJ (ECD_03861): large subunit ribosomal protein L10 [K02864]
  rplK (ECD_03859): large subunit ribosomal protein L11 [K02867]
  rplM (ECD_03091): large subunit ribosomal protein L13 [K02871]
  rplN (ECD_03161): large subunit ribosomal protein L14 [K02874]
  rplO (ECD_03152): large subunit ribosomal protein L15 [K02876]
  rplP (ECD_03164): large subunit ribosomal protein L16 [K02878]
  rplQ (ECD_03145): large subunit ribosomal protein L17 [K02879]
  rplR (ECD_03155): large subunit ribosomal protein L18 [K02881]
  rplS (ECD_02495): large subunit ribosomal protein L19 [K02884]
  rplB (ECD_03168): large subunit ribosomal protein L2 [K02886]
  rplT (ECD_01685): large subunit ribosomal protein L20 [K02887]
  rplU (ECD_03051): large subunit ribosomal protein L21 [K02888]
  rplV (ECD_03166): large subunit ribosomal protein L22 [K02890]
  rplW (ECD_03169): large subunit ribosomal protein L23 [K02892]
  rplX (ECD_03160): large subunit ribosomal protein L24 [K02895]
  rplY (ECD_02115): large subunit ribosomal protein L25 [K02897]
  rpmA (ECD_03050): large subunit ribosomal protein L27 [K02899]
  rpmB (ECD_03494): large subunit ribosomal protein L28 [K02902]
  rpmC (ECD_03163): large subunit ribosomal protein L29 [K02904]
  rplC (ECD_03171): large subunit ribosomal protein L3 [K02906]
  rpmD (ECD_03153): large subunit ribosomal protein L30 [K02907]
  ykgM (ECD_00255): large subunit ribosomal protein L31 [K02909]
  rpmE (ECD_03821): large subunit ribosomal protein L31 [K02909]
  rpmF (ECD_01085): large subunit ribosomal protein L32 [K02911]
  rpmG (ECD_03493): large subunit ribosomal protein L33 [K02913]
  rpmH (ECD_03586): large subunit ribosomal protein L34 [K02914]
  rpmI (ECD_01686): large subunit ribosomal protein L35 [K02916]
  rpmJ (ECD_03150): large subunit ribosomal protein L36 [K02919]
  rplD (ECD_03170): large subunit ribosomal protein L4 [K02926]
  rplE (ECD_03159): large subunit ribosomal protein L5 [K02931]
  rplF (ECD_03156): large subunit ribosomal protein L6 [K02933]
  rplL (ECD_03862): large subunit ribosomal protein L7/L12 [K02935]
  rplI (ECD_04070): large subunit ribosomal protein L9 [K02939]
  rpsA (ECD_00915): small subunit ribosomal protein S1 [K02945]
  rpsJ (ECD_03172): small subunit ribosomal protein S10 [K02946]
  rpsK (ECD_03148): small subunit ribosomal protein S11 [K02948]
  rpsL (ECD_03193): small subunit ribosomal protein S12 [K02950]
  rpsM (ECD_03149): small subunit ribosomal protein S13 [K02952]
  rpsN (ECD_03158): small subunit ribosomal protein S14 [K02954]
  rpsO (ECD_03032): small subunit ribosomal protein S15 [K02956]
  rpsP (ECD_02498): small subunit ribosomal protein S16 [K02959]
  rpsQ (ECD_03162): small subunit ribosomal protein S17 [K02961]
  rpsR (ECD_04069): small subunit ribosomal protein S18 [K02963]
  rpsS (ECD_03167): small subunit ribosomal protein S19 [K02965]
  rpsB (ECD_00167): small subunit ribosomal protein S2 [K02967]
  rpsT (ECD_00027): small subunit ribosomal protein S20 [K02968]
  rpsU (ECD_02935): small subunit ribosomal protein S21 [K02970]
  rpsC (ECD_03165): small subunit ribosomal protein S3 [K02982]
  rpsD (ECD_03147): small subunit ribosomal protein S4 [K02986]
  rpsE (ECD_03154): small subunit ribosomal protein S5 [K02988]
  rpsF (ECD_04067): small subunit ribosomal protein S6 [K02990]
  rpsG (ECD_03192): small subunit ribosomal protein S7 [K02992]
  rpsH (ECD_03157): small subunit ribosomal protein S8 [K02994]
  rpsI (ECD_03090): small subunit ribosomal protein S9 [K02996]
